Dioxin degradation - Mycolicibacterium parafortuitum
KEGG pathway mpat00621
Organism: Mycolicibacterium parafortuitum (Prokaryotes > Bacteria > Actinomycetota > Mycolicibacterium)
Genes are placed on KEGG's reference pathway by orthology. The organism may not use every step.
Only part of this genome's gene assignments is listed here.
Class: Metabolism > Xenobiotics biodegradation and metabolism

Reactions:
* 4-Hydroxy-2-oxopentanoate => Pyruvate + Acetaldehyde. Acetaldehyde + Pyruvate <=> 4-Hydroxy-2-oxopentanoate (R00750, EC 4.1.3.39). Catalysed by 4-hydroxy 2-oxovalerate aldolase: bphI-2 (MPNTM1_01982).
* Acetaldehyde => Acetyl-CoA. Acetaldehyde + CoA + NAD+ <=> Acetyl-CoA + NADH + H+ (R00228, EC 1.2.1.10). Catalysed by acetaldehyde dehydrogenase: mhpF (MPNTM1_01981).
